A KEGG organism pathway
Organism: Psychrobacter arcticus (Prokaryotes > Bacteria > other Gammaproteobacteria > Psychrobacter)
Projected from a reference pathway through KEGG orthologs, so not all of it need apply to this organism.

Reaction sequence 1 (genes listed for only part of it)
1) GTP => 2,5-Diamino-6-(5-phospho-D-ribosylamino)pyrimidin-4(3H)-one. GTP + 4 H2O <=> Formate + 2,5-Diamino-6-(5-phospho-D-ribosylamino)pyrimidin-4(3H)-one + 2 Orthophosphate (R00425, EC 3.5.4.25). Catalysed by GTP cyclohydrolase II: ribA (Psyc_0220); 3,4-dihydroxy 2-butanone 4-phosphate synthase / GTP cyclohydrolase II: ribB (Psyc_0093).
2) 2,5-Diamino-6-(5-phospho-D-ribosylamino)pyrimidin-4(3H)-one => 5-Amino-6-(5'-phosphoribosylamino)uracil. 2,5-Diamino-6-(5-phospho-D-ribosylamino)pyrimidin-4(3H)-one + H2O <=> 5-Amino-6-(5'-phosphoribosylamino)uracil + Ammonia (R03459, EC 3.5.4.26). Catalysed by diaminohydroxyphosphoribosylaminopyrimidine deaminase / 5-amino-6-(5-phosphoribosylamino)uracil reductase: ribD (Psyc_2141).
3) 5-Amino-6-(5'-phosphoribosylamino)uracil => 5-Amino-6-(5'-phospho-D-ribitylamino)uracil. 5-Amino-6-(5'-phospho-D-ribitylamino)uracil + NADP+ <=> 5-Amino-6-(5'-phosphoribosylamino)uracil + NADPH + H+ (R03458, EC 1.1.1.193). Catalysed by diaminohydroxyphosphoribosylaminopyrimidine deaminase / 5-amino-6-(5-phosphoribosylamino)uracil reductase: ribD.
4) 5-Amino-6-(5'-phospho-D-ribitylamino)uracil => 5-Amino-6-(1-D-ribitylamino)uracil. Reaction R07280. No gene is listed for this step.
5) New starting compound: D-Ribulose 5-phosphate => L-3,4-Dihydroxybutan-2-one 4-phosphate. D-Ribulose 5-phosphate <=> L-3,4-Dihydroxybutan-2-one 4-phosphate + Formate (R07281, EC 4.1.99.12). Catalysed by 3,4-dihydroxy 2-butanone 4-phosphate synthase / GTP cyclohydrolase II: ribB.
6) 5-Amino-6-(1-D-ribitylamino)uracil + L-3,4-Dihydroxybutan-2-one 4-phosphate => 6,7-Dimethyl-8-(D-ribityl)lumazine. 5-Amino-6-(1-D-ribitylamino)uracil + L-3,4-Dihydroxybutan-2-one 4-phosphate <=> 6,7-Dimethyl-8-(D-ribityl)lumazine + 2 H2O + Orthophosphate (R04457, EC 2.5.1.78). Catalysed by 6,7-dimethyl-8-ribityllumazine synthase: ribH (Psyc_2069).
7) 6,7-Dimethyl-8-(D-ribityl)lumazine => Riboflavin. 2 6,7-Dimethyl-8-(D-ribityl)lumazine <=> Riboflavin + 5-Amino-6-(1-D-ribitylamino)uracil (R00066, EC 2.5.1.9). Catalysed by riboflavin synthase: ribE (Psyc_2140).
8) Riboflavin => FMN. ATP + Riboflavin <=> ADP + FMN (R00549, EC 2.7.1.26). Catalysed by riboflavin kinase / FMN adenylyltransferase: ribF (Psyc_1761).
9) FMN => FAD. ATP + FMN <=> Diphosphate + FAD (R00161, EC 2.7.7.2). Catalysed by riboflavin kinase / FMN adenylyltransferase: ribF.

Name of this pathway: Riboflavin metabolism - Psychrobacter arcticus
KEGG pathway par00740
Class: Metabolism > Metabolism of cofactors and vitamins
